Pathway: Pentose and glucuronate interconversions - Streptococcus dysgalactiae subsp. equisimilis RE378
KEGG pathway sda00040
Organism: Streptococcus dysgalactiae subsp. equisimilis RE378 (Prokaryotes > Bacteria > Bacilli > Streptococcus)
Projected from a reference pathway through KEGG orthologs, so not all of it need apply to this organism.
Class: Metabolism > Carbohydrate metabolism

## Reactions
  beta-D-Glucuronoside => D-Glucuronate. H2O + beta-D-Glucuronoside <=> D-Glucuronate + Alcohol (R01478, EC 3.2.1.31). Catalysed by beta-glucuronidase: GGS_1279, GGS_1280.
  D-Glucose 1-phosphate => UDP-glucose. UTP + D-Glucose 1-phosphate <=> Diphosphate + UDP-glucose (R00289, EC 2.7.7.9). Catalysed by UTP--glucose-1-phosphate uridylyltransferase: hasC (GGS_1804).
  D-Glucuronate <=> D-Fructuronate (R01482, EC 5.3.1.12). Catalysed by glucuronate isomerase: GGS_1276.
  D-Mannonate <=> 2-Dehydro-3-deoxy-D-gluconate. D-Mannonate <=> 2-Dehydro-3-deoxy-D-gluconate + H2O (R05606, EC 4.2.1.8). Catalysed by mannonate dehydratase: GGS_1275.
  D-Galacturonate <=> D-Tagaturonate (R01983, EC 5.3.1.12). Catalysed by glucuronate isomerase: GGS_1276.
  3-Dehydro-L-gulonate 6-phosphate => L-Xylulose 5-phosphate. 3-Dehydro-L-gulonate 6-phosphate + H+ <=> L-Xylulose 5-phosphate + CO2 (R07125, EC 4.1.1.85). Catalysed by 3-dehydro-L-gulonate-6-phosphate decarboxylase: sgaC (GGS_1853).
  D-Ribulose 5-phosphate <=> D-Xylulose 5-phosphate (R01529, EC 5.1.3.1). Catalysed by ribulose-phosphate 3-epimerase: rpe (GGS_1770).
  L-Ribulose 5-phosphate <=> L-Xylulose 5-phosphate (R03244, EC 5.1.3.22). Catalysed by L-ribulose-5-phosphate 3-epimerase: sgaU (GGS_1852).
  L-Ribulose 5-phosphate <=> D-Xylulose 5-phosphate (R05850, EC 5.1.3.4). Catalysed by L-ribulose-5-phosphate 4-epimerase: araD (GGS_1851).
